Phosphatidylethanolamine biosynthesis in Flavobacterium sandaracinum

Class: Phospholipid metabolism. Proteins placed by automatic annotation (unreviewed entries).

Sub-pathway: phosphatidylethanolamine from CDP-diacylglycerol
Step 2 of 2: phosphatidylserine decarboxylase (EC 4.1.1.65). Genes: psd (E0F91_00355, A0A4R5D2P9)
  a 1,2-diacyl-sn-glycero-3-phospho-L-serine + H(+) = a 1,2-diacyl-sn-glycero-3-phosphoethanolamine + CO2 [RHEA:20828]
